A KEGG organism pathway
Organism: Parabacteroides faecis (Prokaryotes > Bacteria > Bacteroidota > Parabacteroides)
Projected from a reference pathway through KEGG orthologs, so not all of it need apply to this organism.

Reactions:
- Chorismate <=> Isochorismate (R01717, EC 5.4.4.2). Catalysed by isochorismate synthase: NXY11_08260.
- Isochorismate => 2-Succinyl-5-enolpyruvyl-6-hydroxy-3-cyclohexene-1-carboxylate. Isochorismate + 2-Oxoglutarate <=> 2-Succinyl-5-enolpyruvyl-6-hydroxy-3-cyclohexene-1-carboxylate + CO2 (R08165, EC 2.2.1.9). Catalysed by 2-succinyl-5-enolpyruvyl-6-hydroxy-3-cyclohexene-1-carboxylate synthase: menD (NXY11_08265).
- 2-Succinylbenzoate => 2-Succinylbenzoyl-CoA. ATP + 2-Succinylbenzoate + CoA <=> AMP + Diphosphate + 2-Succinylbenzoyl-CoA (R04030, EC 6.2.1.26). Catalysed by o-succinylbenzoate---CoA ligase: NXY11_08285.
- 2-Succinylbenzoyl-CoA <=> 1,4-Dihydroxy-2-naphthoyl-CoA. 2-Succinylbenzoyl-CoA <=> 1,4-Dihydroxy-2-naphthoyl-CoA + H2O (R07263, EC 4.1.3.36). Catalysed by naphthoate synthase: menB (NXY11_08270).
- 1,4-Dihydroxy-2-naphthoate + all-trans-Polyprenyl diphosphate => Demethylmenaquinol. all-trans-Polyprenyl diphosphate + 1,4-Dihydroxy-2-naphthoate <=> Demethylmenaquinol + Diphosphate + CO2 (R10757, EC 2.5.1.74). Catalysed by 1,4-dihydroxy-2-naphthoate polyprenyltransferase: NXY11_13415.

The pathway described above: Ubiquinone and other terpenoid-quinone biosynthesis - Parabacteroides faecis
KEGG pathway pfai00130
Class: Metabolism > Metabolism of cofactors and vitamins
